One subsystem of EMBL GEMs Coriobacterium glomerans PW2, a genome-scale metabolic model of Coriobacterium glomerans PW2: 6 reactions and 6 genes.
The model file names no subsystems; reactions are grouped by the subsystem or pathway that their identifiers have in BiGG, VMH, KEGG or MetaCyc, so a group may be only a fragment of its pathway.

reaction | equation | compartment | EC | gene rule | PMID
Malic enzyme (NAD) | L-Malate + NAD+ => CO2 + NADH + Pyruvate | cytosol | 1.1.1.39 | WP_013708429.1 | -
Malic enzyme (NADP) | L-Malate + NADP+ => CO2 + NADPH + Pyruvate | cytosol | 1.1.1.40 | WP_013708429.1 | -
Inorganic diphosphatase | H2O + Diphosphate => H+ + 2 Phosphate | cytosol | 3.6.1.1 | WP_013708086.1 or WP_013708093.1 or WP_013709347.1 | -
Inorganic triphosphatase | H2O + Inorganic triphosphate => H+ + Phosphate + Diphosphate | cytosol | 3.6.1.25 | WP_013708093.1 | -
Phosphoenolpyruvate carboxylase | CO2 + H2O + Phosphoenolpyruvate => H+ + Oxaloacetate + Phosphate | cytosol | 4.1.1.31 | WP_083810012.1 | -
Phosphoenolpyruvate carboxykinase | ATP + Oxaloacetate => ADP + CO2 + Phosphoenolpyruvate | cytosol | 4.1.1.49 | WP_013708517.1 | -

Subsystem: Anaplerotic Reactions